Tetrahydrofolate interconversion in Deinococcus cellulosilyticus NBRC 106333 = KACC 11606

Class: One-carbon metabolism. Proteins placed by automatic annotation (unreviewed entries).

Member: glycine hydroxymethyltransferase (EC 2.1.2.1). Genes: glyA (DC3_45630, A0A511N8W9)
  (6R)-5,10-methylene-5,6,7,8-tetrahydrofolate + glycine + H2O = (6S)-5,6,7,8-tetrahydrofolate + L-serine [RHEA:15481]
Member: methylenetetrahydrofolate dehydrogenase (NADP(+)) (EC 1.5.1.5); methenyltetrahydrofolate cyclohydrolase (EC 3.5.4.9). Genes: folD (DC3_06960, A0A511MXH1)
  (6R)-5,10-methylene-5,6,7,8-tetrahydrofolate + NADP(+) = (6R)-5,10-methenyltetrahydrofolate + NADPH [RHEA:22812]
  (6R)-5,10-methenyltetrahydrofolate + H2O = (6R)-10-formyltetrahydrofolate + H(+) [RHEA:23700]
Member: methenyltetrahydrofolate cyclohydrolase (EC 3.5.4.9); methylenetetrahydrofolate dehydrogenase (NADP(+)) (EC 1.5.1.5). Genes: folD (DC3_17040, A0A511MZU4)
  (6R)-5,10-methenyltetrahydrofolate + H2O = (6R)-10-formyltetrahydrofolate + H(+) [RHEA:23700]
  (6R)-5,10-methylene-5,6,7,8-tetrahydrofolate + NADP(+) = (6R)-5,10-methenyltetrahydrofolate + NADPH [RHEA:22812]
Other members. Genes: DC3_08580 (A0A511MXC0), DC3_53960 (A0A511NBM1)
